A KEGG organism pathway
Organism: Sphingomonas suaedae (Prokaryotes > Bacteria > Alphaproteobacteria > Sphingomonas)
Projected from a reference pathway through KEGG orthologs, so not all of it need apply to this organism.

## Reactions
- di-trans,poly-cis-Undecaprenyl diphosphate => di-trans,poly-cis-Undecaprenyl phosphate. di-trans,poly-cis-Undecaprenyl diphosphate + H2O <=> di-trans,poly-cis-Undecaprenyl phosphate + Orthophosphate (R05627, EC 3.6.1.27). Catalysed by undecaprenyl-diphosphatase: FPZ54_12375.

The pathway described above: Teichoic acid biosynthesis - Sphingomonas suaedae
KEGG pathway ssua00552
Class: Metabolism > Glycan biosynthesis and metabolism
